beta-Alanine metabolism - Poecilia latipinna (sailfin molly)
KEGG pathway plai00410
Organism: Poecilia latipinna (sailfin molly) (Eukaryotes > Animals > Fishes > other Teleostei)
Genes are placed on KEGG's reference pathway by orthology. The organism may not use every step.
Class: Metabolism > Metabolism of other amino acids

Pyrimidine degradation, uracil => beta-alanine, thymine => 3-aminoisobutanoate (module M00046, complete in this genome):
Step 1: Uracil <=> 5,6-Dihydrouracil. 5,6-Dihydrouracil + NADP+ <=> Uracil + NADPH + H+ (R00978, EC 1.3.1.2). Catalysed by dihydropyrimidine dehydrogenase (NADP+): dpydb (106951348).
Step 2: 5,6-Dihydrouracil <=> 3-Ureidopropionate. 5,6-Dihydrouracil + H2O <=> 3-Ureidopropionate (R02269, EC 3.5.2.2). Catalysed by dihydropyrimidinase: dpys (106962149).
Step 3: 3-Ureidopropionate <=> beta-Alanine. 3-Ureidopropionate + H2O <=> beta-Alanine + CO2 + Ammonia (R00905, EC 3.5.1.6). Catalysed by beta-ureidopropionase: upb1 (106934413).
Step 4: New starting compound: Thymine => (R)-5,6-Dihydrothymine. (R)-5,6-Dihydrothymine + NADP+ <=> Thymine + NADPH + H+ (R01415, EC 1.3.1.2). Catalysed by dihydropyrimidine dehydrogenase (NADP+): dpydb.
Step 5: (R)-5,6-Dihydrothymine => (R)-3-Ureidoisobutyrate. (R)-5,6-Dihydrothymine + H2O <=> (R)-3-Ureidoisobutyrate (R03055, EC 3.5.2.2). Catalysed by dihydropyrimidinase: dpys.
Step 6: (R)-3-Ureidoisobutyrate => (R)-3-Amino-2-methylpropanoate. (R)-3-Ureidoisobutyrate + H2O <=> (R)-3-Amino-2-methylpropanoate + CO2 + Ammonia (R04666, EC 3.5.1.6). Catalysed by beta-ureidopropionase: upb1.

Malonate semialdehyde pathway, propanoyl-CoA => acetyl-CoA (module M00013, partly present):
Step 1: Propanoyl-CoA <=> Propenoyl-CoA. Electron-transferring flavoprotein + Propanoyl-CoA <=> Reduced electron-transferring flavoprotein + Propenoyl-CoA (R04432, EC 1.3.8.1). Catalysed by butyryl-CoA dehydrogenase: acads (106958269). Alternatively: Propanoyl-CoA + Oxygen <=> Propenoyl-CoA + Hydrogen peroxide (R12356, EC 1.3.3.6). Catalysed by acyl-CoA oxidase: acox3 (106946981), acox1 (106950818).
Step 2: Propenoyl-CoA <=> 3-Hydroxypropionyl-CoA. 3-Hydroxypropionyl-CoA <=> Propenoyl-CoA + H2O (R03045, EC 4.2.1.17). Catalysed by enoyl-CoA hydratase: echs1 (106944804); enoyl-CoA hydratase / 3-hydroxyacyl-CoA dehydrogenase / 3,2-trans-enoyl-CoA isomerase: ehhadh (106963921); enoyl-CoA hydratase / long-chain 3-hydroxyacyl-CoA dehydrogenase: hadhab (106959504).
Step 3: 3-Hydroxypropionyl-CoA <=> 3-Hydroxypropanoate. 3-Hydroxypropanoate + CoA <=> 3-Hydroxypropionyl-CoA + H2O (R03158, EC 3.1.2.4). Catalysed by 3-hydroxyisobutyryl-CoA hydrolase: hibch (106939995).
Step 4: 3-Hydroxypropanoate <=> 3-Oxopropanoate. Reaction R01608. No gene is listed for this step.
Step 5: 3-Oxopropanoate => Acetyl-CoA. 3-Oxopropanoate + CoA + NAD+ <=> Acetyl-CoA + CO2 + NADH + H+ (R00705, EC 1.2.1.18, 1.2.1.27). Catalysed by malonate-semialdehyde dehydrogenase (acetylating) / methylmalonate-semialdehyde dehydrogenase: 106954547, aldh6a1 (106961562). Alternatively: 3-Oxopropanoate + CoA + NADP+ <=> Acetyl-CoA + CO2 + NADPH + H+ (R00706, EC 1.2.1.18). Catalysed by malonate-semialdehyde dehydrogenase (acetylating) / methylmalonate-semialdehyde dehydrogenase: 106954547, aldh6a1.

Further reactions:
  beta-Alanine <=> 3-Oxopropanoate. beta-Alanine + 2-Oxoglutarate <=> 3-Oxopropanoate + L-Glutamate (R00908, EC 2.6.1.19). Catalysed by 4-aminobutyrate aminotransferase / (S)-3-amino-2-methylpropionate transaminase: abat (106964424).
  Carnosine => beta-Alanine + L-Histidine. Carnosine + H2O <=> beta-Alanine + L-Histidine (R01166, EC 3.4.13.18). Catalysed by cytosolic nonspecific dipeptidase: 106958621, 106958632.
  L-Aspartate => beta-Alanine. L-Aspartate <=> beta-Alanine + CO2 (R00489, EC 4.1.1.11, 4.1.1.15). Catalysed by glutamate decarboxylase: gad2 (106951121), gad1 (106955245), 106963118; sulfinoalanine decarboxylase / aspartate 1-decarboxylase: csad (106947629), 106954229, 106954230.
  Malonyl-CoA => Acetyl-CoA. Malonyl-CoA <=> Acetyl-CoA + CO2 (R00233, EC 4.1.1.9). Catalysed by malonyl-CoA decarboxylase: mlycd (106949658).
  Spermine => Spermidine + 3-Aminopropanal. Spermine + Oxygen + H2O <=> Spermidine + 3-Aminopropanal + Hydrogen peroxide (R09076, EC 1.5.3.16). Catalysed by spermine oxidase: smox (106949610).
  3-Aminopropanal => beta-Alanine. 3-Aminopropanal + NAD+ + H2O <=> beta-Alanine + NADH + H+ (R00904, EC 1.2.1.3, 1.2.1.5). Catalysed by aldehyde dehydrogenase (NAD+): 106935123, 106936651, aldh16a1 (106952989); aldehyde dehydrogenase (NAD(P)+): aldh3b1 (106935374), aldh3b4 (106944551); aldehyde dehydrogenase family 9 member A1: aldh9a1a.1 (106936229), aldh9a1b (106954306); aldehyde dehydrogenase family 7 member A1: aldh7a1 (106961790).
  4-Aminobutyraldehyde => 4-Aminobutanoate. 4-Aminobutyraldehyde + NAD+ + H2O <=> 4-Aminobutanoate + NADH + H+ (R02549, EC 1.2.1.3). Catalysed by aldehyde dehydrogenase (NAD+): 106935123, 106936651, aldh16a1; aldehyde dehydrogenase family 9 member A1: aldh9a1a.1, aldh9a1b; aldehyde dehydrogenase family 7 member A1: aldh7a1.
  1,3-Diaminopropane => 3-Aminopropanal. 1,3-Diaminopropane + Oxygen + H2O <=> 3-Aminopropanal + Ammonia + Hydrogen peroxide (R03139, EC 1.4.3.21). Catalysed by primary-amine oxidase: aoc2 (106953921).

Modules complete in this genome:
  Pyrimidine degradation, uracil => beta-alanine, thymine => 3-aminoisobutanoate (M00046)
